L-proline degradation into L-glutamate in Halovenus aranensis

Class: Amino-acid degradation. Proteins placed by automatic annotation (unreviewed entries).

Sub-pathway: L-glutamate from L-proline
Step 1 of 2: proline dehydrogenase (EC 1.5.5.2). Genes: SAMN05216226_10375 (A0A1G8THR9)
  L-proline + a quinone = (S)-1-pyrroline-5-carboxylate + a quinol + H(+) [RHEA:23784]
